Organism: Thecamonas trahens ATCC 50062. Proteins placed by automatic annotation (unreviewed entries).

Sub-pathway: L-alanine and anthranilate from L-kynurenine
Step 1 of 1: kynureninase (EC 3.7.1.3). Genes: KYNU (AMSG_00747, A0A0L0DE77)
  L-kynurenine + H2O = anthranilate + L-alanine + H(+) [RHEA:16813]
  3-hydroxy-L-kynurenine + H2O = 3-hydroxyanthranilate + L-alanine + H(+) [RHEA:25143]

Pathway: L-kynurenine degradation (amino-acid degradation) in Thecamonas trahens ATCC 50062.
